Pathway: Thiamine metabolism - Caloenas nicobarica (Nicobar pigeon)
KEGG pathway cnic00730
Organism: Caloenas nicobarica (Nicobar pigeon) (Eukaryotes > Animals > Birds > other Neoaves)
Derived from the reference map by orthology, which does not show that the pathway is active here.
Only part of this genome's gene assignments is listed here.
Class: Metabolism > Metabolism of cofactors and vitamins

Reactions:
Thiamine => Thiamin diphosphate. ATP + Thiamine <=> AMP + Thiamin diphosphate (R00619, EC 2.7.6.2). Catalysed by thiamine pyrophosphokinase: TPK1 (135985511).
Thiamin diphosphate => Thiamin monophosphate. Thiamin diphosphate + H2O <=> Thiamin monophosphate + Orthophosphate (R00615, EC 3.6.1.15). Catalysed by nucleoside-triphosphatase: NTPCR (135986716).
Thiamin diphosphate => Thiamin triphosphate. Thiamin diphosphate + ADP <=> Thiamin triphosphate + AMP (R11319, EC 2.7.4.3). Catalysed by adenylate kinase: AK7 (135989511), AK1 (135996491), AK8 (135996589), AK2 (135997713), AK4 (136001573), AK5 (136001762).
[Enzyme]-cysteine + L-Cysteine => [Enzyme]-S-sulfanylcysteine. [Enzyme]-cysteine + L-Cysteine <=> [Enzyme]-S-sulfanylcysteine + L-Alanine (R07460, EC 2.8.1.7). Catalysed by cysteine desulfurase: NFS1 (135994694).
